# Cytoskeleton organisation > microfilament network > actin polymerisation > SCAR/WAVE ARP2/3-activating complex > component PIROGI

Organism: Helianthus annuus
Source: MapMan bin assignment (PLAZA 5.0)

Genes assigned to this bin (1):
- HanXRQChr04g0111671

Identifier: 20.2.2.2.1
Parent bin: Cytoskeleton organisation > microfilament network > actin polymerisation > SCAR/WAVE ARP2/3-activating complex
